MapMan bin: Amino acid metabolism > biosynthesis > aspartate family > aspartate-derived amino acids > methionine > L-homocysteine S-methyltransferase activities > methyl-tetrahydrofolate-dependent methionine synthase
Species: Oryza sativa ssp. indica
Database: MapMan bin assignment (PLAZA 5.0)
Identifier: 4.1.2.2.6.2.1
Parent bin: Amino acid metabolism > biosynthesis > aspartate family > aspartate-derived amino acids > methionine > L-homocysteine S-methyltransferase activities

Genes assigned to this bin (2):
- OsR498G1222138500.01
- OsR498G1222139100.01
